DNA replication in Legionella maceachernii

Class: Genetic information processing. Proteins placed by automatic annotation (unreviewed entries).

Member: ribonucleoside-diphosphate reductase (EC 1.17.4.1). Genes: Lmac_1715 (A0A0W0W0S7), rir1 (Lmac_1716, A0A0W0W118)
  a 2'-deoxyribonucleoside 5'-diphosphate + [thioredoxin]-disulfide + H2O = a ribonucleoside 5'-diphosphate + [thioredoxin]-dithiol [RHEA:23252]
